EMBL GEMs Streptomyces glauciniger CGMCC 4 1858: Purine and Pyrimidine Biosynthesis
Organism: Streptomyces glauciniger CGMCC 4 1858
23 reactions and 29 genes.
The model file names no subsystems; reactions are grouped by the subsystem or pathway that their identifiers have in BiGG, VMH, KEGG or MetaCyc, so a group may be only a fragment of its pathway.

reaction | equation | compartment | EC | gene rule | PMID
ADSS: Adenylosuccinate synthase | L-Aspartate + GTP + IMP -> N6-(1,2-Dicarboxyethyl)-AMP + GDP + 2 H+ + Phosphate | cytosol | 6.3.4.4 | WP_089222648.1 or WP_089226841.1 | -
ADSL1r: Adenylsuccinate lyase | N6-(1,2-Dicarboxyethyl)-AMP <-> AMP + Fumarate | cytosol | 4.3.2.2 | WP_089224645.1 | -
ADSL2r: Adenylosuccinate lyase | (S)-2-[5-Amino-1-(5-phospho-D-ribosyl)imidazole-4-carboxamido]succinate <-> 5-Amino-1-(5-Phospho-D-ribosyl)imidazole-4-carboxamide + Fumarate | cytosol | 4.3.2.2 | WP_089224645.1 | -
AICART: Phosphoribosylaminoimidazolecarboxamide formyltransferase | 10-Formyltetrahydrofolate + 5-Amino-1-(5-Phospho-D-ribosyl)imidazole-4-carboxamide <-> 5-Formamido-1-(5-phospho-D-ribosyl)imidazole-4-carboxamide + 5,6,7,8-Tetrahydrofolate | cytosol | 2.1.2.3 | WP_089224398.1 | -
IMPC: IMP cyclohydrolase | H2O + IMP <-> 5-Formamido-1-(5-phospho-D-ribosyl)imidazole-4-carboxamide | cytosol | 3.5.4.10 | WP_089224398.1 | -
GARFT: Phosphoribosylglycinamide formyltransferase | 10-Formyltetrahydrofolate + N1-(5-Phospho-D-ribosyl)glycinamide <-> N2-Formyl-N1-(5-phospho-D-ribosyl)glycinamide + H+ + 5,6,7,8-Tetrahydrofolate | cytosol | 2.1.2.2 | WP_089224399.1 | -
PRFGS: Phosphoribosylformylglycinamidine synthase | ATP + N2-Formyl-N1-(5-phospho-D-ribosyl)glycinamide + L-Glutamine + H2O -> ADP + 2-(Formamido)-N1-(5-phospho-D-ribosyl)acetamidine + L-Glutamate + H+ + Phosphate | cytosol | 6.3.5.3 | WP_089225557.1 or (WP_089222637.1 and WP_089222638.1) | -
PRAIS: Phosphoribosylaminoimidazole synthase | ATP + 2-(Formamido)-N1-(5-phospho-D-ribosyl)acetamidine -> ADP + 5-amino-1-(5-phospho-D-ribosyl)imidazole + 2 H+ + Phosphate | cytosol | 6.3.3.1 | WP_089222633.1 | -
AIRC2: Phosphoribosylaminoimidazole carboxylase | 5-amino-1-(5-phospho-D-ribosyl)imidazole + ATP + Bicarbonate -> 5-phosphoribosyl-5-carboxyaminoimidazole + ADP + H+ + Phosphate | cytosol | 6.3.4.18 | WP_089227916.1 | -
AIRC3: Phosphoribosylaminoimidazole carboxylase (mutase rxn) | 5-amino-1-(5-phospho-D-ribosyl)imidazole-4-carboxylate <-> 5-phosphoribosyl-5-carboxyaminoimidazole | cytosol | 5.4.99.18 | WP_089227916.1 | -
ASPCT: Aspartate carbamoyltransferase | L-Aspartate + Carbamoyl phosphate -> N-Carbamoyl-L-aspartate + H+ + Phosphate | cytosol | 2.1.3.2 | WP_018564183.1 | -
DHORTS: Dihydroorotase | (S)-Dihydroorotate + H2O <-> N-Carbamoyl-L-aspartate + H+ | cytosol | 3.5.2.3 | WP_089224282.1 or WP_089227783.1 | -
CTPS2: CTP synthase (glutamine) | ATP + L-Glutamine + H2O + UTP -> ADP + CTP + L-Glutamate + 2 H+ + Phosphate | cytosol | 6.3.4.2 | WP_089226273.1 | -
DHORD2: Dihydoorotic acid dehydrogenase (quinone8) | (S)-Dihydroorotate + Ubiquinone-8 -> Orotate + Ubiquinol-8 | cytosol | - | WP_089227787.1 | -
ORPT: Orotate phosphoribosyltransferase | Orotidine 5'-phosphate + Diphosphate <-> Orotate + 5-Phospho-alpha-D-ribose 1-diphosphate | cytosol | 2.4.2.10 | WP_037731532.1 | -
GLUPRT: Glutamine phosphoribosyldiphosphate amidotransferase | L-Glutamine + H2O + 5-Phospho-alpha-D-ribose 1-diphosphate -> L-Glutamate + Diphosphate + 5-Phospho-beta-D-ribosylamine | cytosol | 2.4.2.14 | WP_089221942.1 or WP_089222634.1 | -
PRAGSr: Phosphoribosylglycinamide synthase | ATP + Glycine + 5-Phospho-beta-D-ribosylamine <-> ADP + N1-(5-Phospho-D-ribosyl)glycinamide + H+ + Phosphate | cytosol | 6.3.4.13 | WP_089222643.1 | -
DHORD5: Dihydroorotic acid (menaquinone-8) | (S)-Dihydroorotate + Menaquinone 8 -> Menaquinol 8 + Orotate | cytosol | - | WP_089227787.1 | -
IMPD: IMP dehydrogenase | H2O + IMP + NAD+ -> H+ + NADH + Xanthosine 5'-phosphate | cytosol | 1.1.1.205 | WP_089223034.1 or WP_089223191.1 or OIE69_RS21105 [WP_089227503_1] or WP_089229060.1 or (WP_089227803.1 and WP_089229060.1 and WP_089229061.1) | -
GMPS: GMP synthase | ATP + Ammonium + Xanthosine 5'-phosphate -> AMP + GMP + 2 H+ + Diphosphate | cytosol | 6.3.5.2 | WP_089228782.1 | -
GMPS2: GMP synthase | ATP + L-Glutamine + H2O + Xanthosine 5'-phosphate -> AMP + L-Glutamate + GMP + 2 H+ + Diphosphate | cytosol | 6.3.5.2 | WP_089224421.1 or WP_089228782.1 | -
OMPDC: Orotidine-5'-phosphate decarboxylase | H+ + Orotidine 5'-phosphate -> CO2 + UMP | cytosol | 4.1.1.23 | WP_089227788.1 | -
PRASCSi: Phosphoribosylaminoimidazolesuccinocarboxamide synthase | 5-amino-1-(5-phospho-D-ribosyl)imidazole-4-carboxylate + L-Aspartate + ATP -> (S)-2-[5-Amino-1-(5-phospho-D-ribosyl)imidazole-4-carboxamido]succinate + ADP + H+ + Phosphate | cytosol | 6.3.2.6 | WP_089222641.1 | -

Genes: WP_089224645.1, WP_089222648.1, WP_089226841.1, WP_089224398.1, WP_089227916.1, WP_018564183.1, WP_089226273.1, WP_089227787.1, WP_089224282.1, WP_089227783.1, WP_089224399.1, WP_089221942.1, WP_089222634.1, WP_089228782.1, WP_089224421.1, WP_089223034.1, WP_089223191.1, OIE69_RS21105, WP_089229060.1, WP_089227803.1, WP_089229061.1, WP_089227788.1, WP_037731532.1, WP_089222643.1, WP_089222633.1, WP_089222641.1, WP_089225557.1, WP_089222637.1, WP_089222638.1